DTTP biosynthesis in Penicillium camemberti FM 013

Class: Pyrimidine metabolism. Proteins placed by automatic annotation (unreviewed entries).

Member: thymidylate synthase (EC 2.1.1.45). Genes: PCAMFM013_S010g000345 (A0A0G4PC73)
  dUMP + (6R)-5,10-methylene-5,6,7,8-tetrahydrofolate = 7,8-dihydrofolate + dTMP [RHEA:12104]
